Gut microbiome atlas model msp_1743: Purine metabolism
Organism: unclassified Christensenellaceae-Catabacteriaceae (metagenomic species pangenome msp_1743)
45 reactions.
The model file names no subsystems; reactions are grouped by the subsystem or pathway that their identifiers have in BiGG, VMH, KEGG or MetaCyc, so a group may be only a fragment of its pathway.

1. ATP phosphohydrolase (protein-secreting), EC 3.6.1.3, 3.6.1.5, 3.6.1.8, 3.6.1.15, 3.6.3.1, 3.6.3.2, 3.6.3.3, 3.6.3.4, 3.6.3.5, 3.6.3.6, 3.6.3.7, 3.6.3.8, 3.6.3.9, 3.6.3.10, 3.6.3.11, 3.6.3.12, 3.6.3.14, 3.6.3.15, 3.6.3.16, 3.6.3.17, 3.6.3.18, 3.6.3.19, 3.6.3.20, 3.6.3.21, 3.6.3.22, 3.6.3.23, 3.6.3.24, 3.6.3.25, 3.6.3.26, 3.6.3.27, 3.6.3.28, 3.6.3.29, 3.6.3.30, 3.6.3.31, 3.6.3.32, 3.6.3.33, 3.6.3.34, 3.6.3.35, 3.6.3.36, 3.6.3.37, 3.6.3.38, 3.6.3.39, 3.6.3.40, 3.6.3.41, 3.6.3.42, 3.6.3.43, 3.6.3.44, 3.6.3.46, 3.6.3.47, 3.6.3.48, 3.6.3.49, 3.6.3.50, 3.6.3.51, 3.6.3.52, 3.6.3.53, 3.6.4.1, 3.6.4.2, 3.6.4.3, 3.6.4.4, 3.6.4.5, 3.6.4.6, 3.6.4.7, 3.6.4.8, 3.6.4.9, 3.6.4.10, 3.6.4.11, 3.6.1.-
   H2O + ATP → ADP + Phosphate + H+  (cytosol)

2. ATP pyrophosphate-lyase (cyclizing), EC 4.6.1.1
   ATP → PPi + cAMP  (cytosol)

3. AMP phosphoribohydrolase, EC 3.2.2.4
   H2O + AMP ⇌ ribose-5-phosphate + Adenine  (cytosol)

4. AMP:pyrophosphate phosphoribosyltransferase, EC 2.4.2.7, 2.4.2.8
   PRPP + Adenine → PPi + AMP  (cytosol)

5. Adenine aminohydrolase, EC 3.5.4.2
   H2O + H+ + Adenine → NH3 + HYXN  (cytosol)

6. IMP:pyrophosphate phosphoribosyltransferase, EC 2.4.2.8
   PRPP + HYXN → PPi + IMP  (cytosol)

7. IMP:NAD+ oxidoreductase, EC 1.1.1.205
   H2O + NAD + IMP ⇌ NADH + H+ + XMP  (cytosol)

8. Xanthosine-5'-phosphate:ammonia ligase (AMP-forming), EC 6.3.4.1, 6.3.5.2
   ATP + NH3 + XMP ⇌ PPi + AMP + H+ + GMP  (cytosol)

9. ATP:(d)GMP phosphotransferase, EC 2.7.4.8
   ATP + GMP ⇌ ADP + GDP  (cytosol)

10. Guanosine 5'-monophosphate phosphohydrolase, EC 3.1.3.5, 3.1.3.5
   H2O + GMP → Phosphate + H+ + Guanosine  (cytosol)

11. Guanosine ribohydrolase, EC 3.2.2.1, 3.2.2.8
   H2O + Guanosine ⇌ D-Ribose + Guanine  (cytosol)

12. Adenosine ribohydrolase, EC 3.2.2.1, 3.2.2.7, 3.2.2.8
   H2O + Adenosine ⇌ D-Ribose + Adenine  (cytosol)

13. Inosine ribohydrolase, EC 3.2.2.1, 3.2.2.2, 3.2.2.8
   H2O + Inosine ⇌ D-Ribose + HYXN  (cytosol)

14. Xanthosine ribohydrolase, EC 3.2.2.1, 3.2.2.8
   H2O + Xanthosine ⇌ D-Ribose + XAN  (cytosol)

15. XMP:pyrophosphate phosphoribosyltransferase, EC 2.4.2.22, 2.4.2.8
   PRPP + XAN → PPi + XMP  (cytosol)

16. Xanthosine-5'-phosphate:L-glutamine amido-ligase (AMP-forming), EC 6.3.5.2
   H2O + ATP + L-Glutamine + XMP → PPi + AMP + L-Glutamate + H+ + GMP  (cytosol)

17. Xanthosine:orthophosphate ribosyltransferase, EC 2.4.2.1
   Phosphate + H+ + Xanthosine ⇌ XAN + Ribose 1-phosphate  (cytosol)

18. Adenosine:orthophosphate ribosyltransferase, EC 2.4.2.1
   Phosphate + H+ + Adenosine ⇌ Adenine + Ribose 1-phosphate  (cytosol)

19. Deoxyadenosine:orthophosphate ribosyltransferase, EC 2.4.2.1, 2.4.2.4
   Phosphate + H+ + Deoxyadenosine ⇌ Adenine + deoxyribose-1-phosphate  (cytosol)

20. Deoxyguanosine:orthophosphate ribosyltransferase, EC 2.4.2.1, 2.4.2.4
   Phosphate + H+ + Deoxyguanosine ⇌ Guanine + deoxyribose-1-phosphate  (cytosol)

21. GMP:pyrophosphate phosphoribosyltransferase, EC 2.4.2.7, 2.4.2.8, 2.4.2.22
   PRPP + Guanine → PPi + GMP  (cytosol)

22. guanosine:orthophosphate ribosyltransferase, EC 2.4.2.1, 2.4.2.15
   Phosphate + H+ + Guanosine ⇌ Guanine + Ribose 1-phosphate  (cytosol)

23. inosine:orthophosphate ribosyltransferase, EC 2.4.2.1, 2.4.2.15
   Phosphate + H+ + Inosine ⇌ HYXN + Ribose 1-phosphate  (cytosol)

24. Deoxyinosine:orthophosphate ribosyltransferase, EC 2.4.2.1, 2.4.2.4
   Phosphate + H+ + Deoxyinosine ⇌ HYXN + deoxyribose-1-phosphate  (cytosol)

25. IMP:L-aspartate ligase (GDP-forming), EC 6.3.4.4
   GTP + L-Aspartate + IMP ⇌ Phosphate + GDP + 2 H+ + Adenylosuccinate  (cytosol)

26. N6-(1,2-Dicarboxyethyl)AMP AMP-lyase, EC 4.3.2.2
   Adenylosuccinate ⇌ AMP + Fumarate  (cytosol)

27. 1-(5'-Phosphoribosyl)-5-amino-4-(N-succinocarboxamide)-imidazole, EC 4.3.2.2
   SAICAR ⇌ Fumarate + AICAR  (cytosol)

28. Guanosine 5'-triphosphate pyrophosphohydrolase, EC 3.6.1.8, 3.6.1.19
   H2O + GTP → PPi + GMP  (cytosol)

29. ATP:GTP 3'-pyrophosphotransferase, EC 2.7.6.5
   ATP + GTP → AMP + Guanosine 5'-triphosphate,3'-diphosphate  (cytosol)

30. GTP:pyruvate O2-phosphotransferase, EC 2.7.1.40
   GDP + Phosphoenolpyruvate → Pyruvate + GTP  (cytosol)

31. GTP pyrophosphate-lyase (cyclizing), EC 4.6.1.1, 4.6.1.2
   GTP → PPi + cGMP  (cytosol)

32. Inosine 5'-triphosphate pyrophosphohydrolase, EC 3.6.1.8, 3.6.1.19
   H2O + ITP → PPi + IMP  (cytosol)

33. 5-Phosphoribosylamine:pyrophosphate phosphoribosyltransferase, EC 2.4.2.14
   H2O + L-Glutamine + PRPP → PPi + L-Glutamate + 5-Phosphoribosylamine  (cytosol)

34. 5-Phospho-D-ribosylamine:glycine ligase (ADP-forming), EC 6.3.4.13
   ATP + Glycine + 5-Phosphoribosylamine → ADP + Phosphate + H+ + GAR  (cytosol)

35. dGTP triphosphohydrolase, EC 3.1.5.1
   H+ + Deoxyguanosine + Triphosphate → H2O + dGTP  (cytosol)

36. 2'-Deoxyguanosine 5'-triphosphate pyrophosphohydrolase, EC 3.6.1.19
   H2O + dGTP → PPi + dGMP  (cytosol)

37. ATP:(d)GMP phosphotransferase, EC 2.7.4.12, 2.7.4.8
   ATP + dGMP ⇌ ADP + dGDP  (cytosol)

38. dATP:pyruvate O2-phosphotransferase, EC 2.7.1.40
   Phosphoenolpyruvate + dGDP → Pyruvate + dGTP  (cytosol)

39. XTP pyrophosphohydrolase, EC 3.6.1.19
   H2O + XTP → PPi + XMP  (cytosol)

40. 2'-Deoxyinosine-5'-triphosphate pyrophosphohydrolase, EC 3.6.1.19
   H2O + dITP → PPi + dIMP  (cytosol)

41. 5'-Phosphoribosylformylglycinamide:L-glutamine amido-ligase, EC 6.3.5.3
   H2O + ATP + L-Glutamine + N-Formyl-GAR → ADP + Phosphate + L-Glutamate + H+ + 5'-Phosphoribosylformylglycinamidine  (cytosol)

42. 2-(Formamido)-N1-(5-phosphoribosyl)acetamidine cyclo-ligase, EC 6.3.3.1
   ATP + 5'-Phosphoribosylformylglycinamidine ⇌ ADP + Phosphate + H+ + AIR  (cytosol)

43. 1-(5-Phosphoribosyl)-5-amino-4-carboxyimidazole:L-aspartate ligase, EC 6.3.2.6
   ATP + L-Aspartate + 5'-Phosphoribosyl-4-carboxy-5-aminoimidazole → ADP + Phosphate + 2 H+ + SAICAR  (cytosol)

44. Ribonucleotide reductase: GDP, EC 1.17.4.1
   GDP + trdrd → H2O + dGDP + trdox  (cytosol)

45. Ribonucleotide reductase: GTP, EC 1.17.4.2
   GTP + trdrd → H2O + dGTP + trdox  (cytosol)